A KEGG organism pathway
Organism: Campylobacter mucosalis (Prokaryotes > Bacteria > Campylobacterota > Campylobacter)
Genes are placed on KEGG's reference pathway by orthology. The organism may not use every step.

Genes:
htpG (CMCT_0949): chaperone protein HtpG [K04079]
CMCT_0697: tRNA-Met [K14230]
CMCT_1307: tRNA-Met [K14230]
CMCT_1552: tRNA-Met [K14230]
dnaK (CMCT_0670): DnaK system heat shock chaperone [K04043]
groEL (CMCT_1144): 60 kD chaperonin (cpn60) [K04077; EC 5.6.1.7]

The pathway described above: Integrated stress response (ISR) signaling pathway - Campylobacter mucosalis
KEGG pathway cmuc04156
Class: Cellular Processes > Cell growth and death
